Organism: Strix occidentalis caurina. Proteins placed by automatic annotation (unreviewed entries).

Member: trimethyllysine dioxygenase (EC 1.14.11.8). Genes: ENSSOCG00000010538.1 (A0A8D0FF45)
  N(6),N(6),N(6)-trimethyl-L-lysine + 2-oxoglutarate + O2 = (3S)-3-hydroxy-N(6),N(6),N(6)-trimethyl-L-lysine + succinate + CO2 [RHEA:14181]
Member: gamma-butyrobetaine dioxygenase (EC 1.14.11.1). Genes: ENSSOCG00000008074.1 (A0A8D0KUH6)
  4-(trimethylamino)butanoate + 2-oxoglutarate + O2 = carnitine + succinate + CO2 [RHEA:24028]

Pathway: carnitine biosynthesis (amine and polyamine biosynthesis) in Strix occidentalis caurina.
